L-arginine degradation I (arginase pathway)

Organism: Arabidopsis halleri
Source: AhalleriCyc enzyme list, placed on PMN pathways by enzyme name (computationally predicted pathway/genome database)

Steps:
1. H2O + L-arginine => urea + L-ornithine (EC 3.5.3.1; ARGINASE-RXN)
   enzyme: arginase, encoded by Ah6G33280, Ah6G33310
2. L-ornithine + 2-oxoglutarate => L-glutamate + L-glutamate 5-semialdehyde (EC 2.6.1.13; ORNITHINE-GLU-AMINOTRANSFERASE-RXN)
   enzyme: ornithine aminotransferase, encoded by Ah8G02220
3. L-glutamate 5-semialdehyde + H2O + NAD+ => L-glutamate + NADH + 2 H+ (EC 1.2.1.88; RXN-14116)
   no enzyme is linked to this step in the database

Genes (3): Ah6G33280, Ah6G33310, Ah8G02220

Identifier: ARGASEDEG-PWY
Synonyms: L-arginase degradative pathway; L-glutamate biosynthesis
Pathway class: L-arginine Degradation; L-glutamate Biosynthesis
Evidence in the reference record: computational

Summary (from the reference record of this pathway):
General Background Arginase-mediated L-arginine degradation is widely distributed in the biosphere, and is found in all primary kingdoms [PMID 8759304]. The first step in this process, catalyzed by the enzyme arginase, is the hydrolysis of L-arginine to form L-ornithine and urea. There are many variations of the arginase pathway, since the fate of the products of the arginase reaction may be different in different organisms. Variants of arginase-based L-arginine-degradation pathways include arginine degradation I (arginase pathway), arginine degradation VI (arginase 2 pathway), and arginine degradation VII (arginase 3 pathway). About This Pathway This variant is the "classical" arginase pathway, having the widest distribution. The pathway is found in mammals as well as many bacteria. In this pathway L-arginine is converted into L-glutamate in a series of three steps; following the initial step, catalyzed by arginase, L-ornithine is converted to L-glutamate γ-semialdehyde by ornithine aminotransferase (OAT). L-glutamate γ-semialdehyde undergoes a spontaneous conversion to (S)-1-pyrroline-5-carboxylate, which is then converted in the third step, catalyzed by Δ-1-pyrroline-5-carboxylate dehydrogenase, to L-glutamate. In a subsequent step glutamate dehydrogenase (GDH) removes the amino group from L-glutamate, generating 2-oxoglutarate, which is fed to the TCA cycle (see glutamate degradation I). Such conversion into L-glutamate is a common route for the degradation of amino acids, including L-glutamine, L-histidine, and L-proline (see the pathways glutamine degradation I, histidine degradation I and proline degradation). In mammals, the enzymes catalyzing the reactions of this pathway are present in the mitochondrial matrix. There are two isoforms of mammalian arginases - a mitochondrial form, including the humane arginase type 2, and a cytosolic form, which includes the human arginase type 1. The cytosolic arginases, however, are believed to be involved mostly in the urea cycle (see urea cycle) [PMID 6408859], although this notion has been questioned [PMID 15050972]. Human arginases were found in many tissues, including kidney and prostate, brain, skeletal muscle, placenta, lung, mammary gland, macrophage, uterus, testis, and gut [PMID 9256072, 15050972]. In prokaryotes, this pathway is used for the catabolism of L-arginine as either a carbon or a nitrogen source. Arginases have been detected in and characterized from several species, including bacilii [PMID 2029528, 7540694], agrobacteria [PMID 3758074, 3957872], cyanobacteria [PMID 100070, 10648527], Proteus spp. [PMID 4579440], Thermus aquaticus [PMID 64178], and mycobacteria [PMID 13192096]. However, in most of these cases the fate of L-ornithine is not known [PMID 3534538]. In some cases L-arginine can can be utilized by the organism as both carbon and nitrogen source, while in others it is used only as a nitrogen source. In addition, some organisms possess the enzyme urease, which converts the urea formed by arginase into carbon monoxide and ammonia, a favorite nitrogen source. In some strains, such as Bacillus licheniformis, the pathway is subject to strong catabolite repression during growth on glucose [PMID 5674049]. In some strains, the pathway is also subject to nitrogen catabolite repression. Such regulation is species specific and is not universal [PMID 6124533]. Although this pathway was not originally believed to act in plants, later studies provided evidence for its existence [PMID 18419821, 18621980]. For example, in Pinus sylvestris (Scots pine), this pathway appears to be required to provide the glutamate that is needed for glutamine biosynthesis during the early stages of seed germination [PMID 18621980]. However, further work will be required to determine if this is the only pathway that operates in plants, or whether additional pathways such as arginine degradation VI (arginase 2 pathway) can also contribute to arginine degradation [PMID 18419821, 9576796].
